Fatty acids biosynthesis in Niallia circulans FDAARGOS 783

Genome GCF_013267435.1 (Bacilli); 13 of 15 orthologous groups present.

- AccA, Acetyl-CoA carboxylase alpha subunit (COG0825; EC 6.4.1.2): FOC77_RS18945 (WP_047941859.1, 317 aa)
  hydrogencarbonate + acetyl-CoA + ATP = malonyl-CoA + ADP + phosphate + H(+)
- AccB, Biotin carboxyl carrier protein (COG0511): FOC77_RS16675 (WP_047941129.1, 157 aa)
- AccD, Acetyl-CoA carboxylase beta subunit (COG0777; EC 6.4.1.2): FOC77_RS18950 (WP_047941858.1, 289 aa)
  hydrogencarbonate + acetyl-CoA + ATP = malonyl-CoA + ADP + phosphate + H(+)
- FabD, Malonyl CoA-acyl carrier protein transacylase (COG0331; EC 2.3.1.39): FOC77_RS10485 (WP_047939966.1, 314 aa)
  holo-[ACP] + malonyl-CoA = malonyl-[ACP] + CoA
- FabH, 3-oxoacyl-[acyl-carrier-protein] synthase III (COG0332; EC 2.3.1.41;EC 2.3.1.180): FOC77_RS04745 (WP_061801246.1, 327 aa), FOC77_RS07660 (WP_047942464.1, 312 aa)
  a fatty acyl-[ACP] + malonyl-[ACP] + H(+) = a 3-oxoacyl-[ACP] + holo-[ACP] + CO2; malonyl-[ACP] + acetyl-CoA + H(+) = 3-oxobutanoyl-[ACP] + CO2 + CoA
- FabG, 3-oxoacyl-[acyl-carrier-protein] reductase (COG1028; EC 1.1.1.100): FOC77_RS00255 (WP_061797189.1, 292 aa), FOC77_RS01770 (WP_235844539.1, 281 aa), FOC77_RS02010 (WP_061800651.1, 303 aa), FOC77_RS03430 (WP_047944706.1, 294 aa), FOC77_RS05120 (WP_047944930.1, 247 aa), FOC77_RS06350 (WP_061800050.1, 280 aa), FOC77_RS06595 (WP_047942799.1, 248 aa), FOC77_RS07455 (WP_047943119.1, 291 aa), FOC77_RS07615 (WP_061797462.1, 266 aa), FOC77_RS08080 (WP_061797341.1, 689 aa), FOC77_RS09005 (WP_061799672.1, 232 aa), FOC77_RS10490 (WP_047939967.1, 247 aa), FOC77_RS11050 (WP_047940064.1, 240 aa), FOC77_RS11380 (WP_061796580.1, 251 aa), FOC77_RS11430 (WP_061800997.1, 244 aa), FOC77_RS11510 (WP_047940142.1, 258 aa), FOC77_RS11850 (WP_061800553.1, 264 aa), FOC77_RS12270 (WP_061800444.1, 246 aa), FOC77_RS13315 (WP_061798823.1, 247 aa), FOC77_RS18870 (WP_047941876.1, 281 aa), FOC77_RS19645 (WP_047942184.1, 260 aa), FOC77_RS19855 (WP_061799057.1, 255 aa), FOC77_RS19995 (WP_047942255.1, 267 aa), FOC77_RS21225 (WP_235844547.1, 264 aa), FOC77_RS21935 (WP_047943830.1, 246 aa), FOC77_RS23855 (WP_176474096.1, 316 aa)
  a (3R)-hydroxyacyl-[ACP] + NADP(+) = a 3-oxoacyl-[ACP] + NADPH + H(+)
- FabA, 3-hydroxymyristoyl/3-hydroxydecanoyl-[acyl carrier protein] dehydratase (COG0764; EC 4.2.1.59): FOC77_RS14300 (WP_047940631.1, 139 aa), FOC77_RS23960 (WP_047942697.1, 145 aa)
  a (3R)-hydroxyacyl-[ACP] = a (2E)-enoyl-[ACP] + H2O
- FabI, Enoyl-[acyl-carrier-protein] reductase (COG0623; EC 1.3.1.9): FOC77_RS07805 (WP_047942430.1, 257 aa)
  a 2,3-saturated acyl-[ACP] + NAD(+) = a (2E)-enoyl-[ACP] + NADH + H(+)
- FabB, 3-oxoacyl-[acyl-carrier-protein] synthase (COG0304; EC 2.3.1.41): FOC77_RS04765 (WP_061800582.1, 410 aa), FOC77_RS07665 (WP_047942462.1, 413 aa), FOC77_RS19630 (WP_047942181.1, 390 aa)
  a fatty acyl-[ACP] + malonyl-[ACP] + H(+) = a 3-oxoacyl-[ACP] + holo-[ACP] + CO2
- FadB, 3-hydroxyacyl-CoA dehydrogenase (COG1250; EC 1.1.1.35): FOC77_RS20115 (WP_061799088.1, 790 aa)
  a (3S)-3-hydroxyacyl-CoA + NAD(+) = a 3-oxoacyl-CoA + NADH + H(+)
- CaiD, Enoyl-CoA hydratase/carnithine racemase (COG1024; EC 4.2.1.17;EC 4.2.1.149): FOC77_RS20115 (WP_061799088.1, 790 aa)
  (1) a 4-saturated-(3S)-3-hydroxyacyl-CoA = a (3E)-enoyl-CoA + H2O. (2) a (3S)-3-hydroxyacyl-CoA = a (2E)-enoyl-CoA + H2O; (R)-carnitinyl-CoA = crotonobetainyl-CoA + H2O
- CaiA, Acyl-CoA dehydrogenase (COG1960; EC 1.3.99.-): FOC77_RS12965 (WP_061798997.1, 364 aa), FOC77_RS20110 (WP_061799083.1, 584 aa)
- AcpP, Acyl carrier protein (COG0236): FOC77_RS00140 (WP_047940981.1, 78 aa), FOC77_RS10495 (WP_016201082.1, 76 aa)
Not found in this genome: AccC (COG0439), PaaJ (COG0183)
